Pathway: C5-Branched dibasic acid metabolism - Apilactobacillus apisilvae
KEGG pathway aapi00660
Organism: Apilactobacillus apisilvae (Prokaryotes > Bacteria > Bacilli > Apilactobacillus)
Genes are placed on KEGG's reference pathway by orthology. The organism may not use every step.
Class: Metabolism > Carbohydrate metabolism

## Reactions
- Pyruvate => (S)-2-Acetolactate. (S)-2-Acetolactate + CO2 <=> 2 Pyruvate (R00226, EC 2.2.1.6). Catalysed by acetolactate synthase I/II/III large subunit: alsS (MOO46_06035).
- (S)-2-Acetolactate => (R)-Acetoin. (S)-2-Acetolactate <=> (R)-Acetoin + CO2 (R02948, EC 4.1.1.5). Catalysed by acetolactate decarboxylase: budA (MOO46_06515).
